# Protein biosynthesis > translation initiation > Pre-Initiation Complex (PIC) module > eIF2 Met-tRNA binding factor activity > eIF2B GDP recycling complex > component *(eIF2B-delta)

Organism: Solanum tuberosum
Source: MapMan bin assignment (Mercator4 v7, UniTato)

Genes assigned to this bin (2):
- Soltu.DM.02G030000
- Soltu.DM.12G012920

Identifier: 17.3.1.2.4.4
Parent bin: Protein biosynthesis > translation initiation > Pre-Initiation Complex (PIC) module > eIF2 Met-tRNA binding factor activity > eIF2B GDP recycling complex
